EMBL GEMs Marinilactibacillus piezotolerans Marseille P2378, a genome-scale metabolic model of Marinilactibacillus piezotolerans Marseille P2378: subsystems with one or two reactions
The model file names no subsystems; reactions are grouped by the subsystem or pathway that their identifiers have in BiGG, VMH, KEGG or MetaCyc, so a group may be only a fragment of its pathway.

1 2 Propanediol Catabolism
- (R)-Propane-1,2-diol => H2O + Propanal in the cytosol. R Propane 1 2 diol dehydratase, no gene assigned.
- Coenzyme A + Nicotinamide adenine dinucleotide + Propanal <=> H+ + Nicotinamide adenine dinucleotide - reduced + Propanoyl-CoA in the cytosol. Methylmalonate-semialdehyde dehydrogenase (propanol) (EC 1.2.1.87), no gene assigned.

PHAs Metabolism
- (R)-3-Hydroxyoctanoyl-[acyl-carrier protein] + Coenzyme A <=> Acyl carrier protein + (R)-Hydroxyoctanoyl-CoA in the cytosol. 3 Hydroxyacyl ACPCoA Transacylase, no gene assigned.
- 3-Oxooctanoyl-CoA + H+ + Nicotinamide adenine dinucleotide phosphate - reduced <=> Nicotinamide adenine dinucleotide phosphate + (R)-Hydroxyoctanoyl-CoA in the cytosol. 3R  3 Hydroxyacyl CoANADP oxidoreductase (EC 1.1.1.36), encoded by WP_080147212.1.

Fatty Acid Degradation
- Crotonoyl-CoA + H+ + Nicotinamide adenine dinucleotide - reduced => Butanoyl-CoA + Nicotinamide adenine dinucleotide in the cytosol. Acyl-CoA dehydrogenase (butanoyl-CoA) (EC 1.3.99.2), encoded by WP_080145796.1.
- H+ + Trans-Hex-2-enoyl-CoA + Nicotinamide adenine dinucleotide - reduced => Hexanoyl-CoA (n-C6:0CoA) + Nicotinamide adenine dinucleotide in the cytosol. Acyl-CoA dehydrogenase (hexanoyl-CoA) (EC 1.3.1.44), encoded by WP_080145796.1.

Nucleotides
- DAMP + DATP <=> 2 DADP in the cytosol. Adenylate kinase (d form), encoded by WP_080147312.1.

Purine metabolism (De novo)
- 5-amino-1-(5-phospho-D-ribosyl)imidazole + ATP + CO2 + H2O => 5-amino-1-(5-phospho-D-ribosyl)imidazole-4-carboxylate + ADP + 2 H+ + Phosphate in the cytosol. Phosphoribosylaminoimidazole carboxylase  ATP dependent, encoded by WP_080145792.1 and WP_080146072.1.

Stickland Reaction
- 2-Oxoglutarate + D-Alanine <=> D-Glutamate + Pyruvate in the cytosol. D-alanine transaminase (EC 2.6.1.21), encoded by WP_080146120.1.

Alanine, aspartate and glutamate metabolism
- L-Aspartate + H+ => L-Alanine + CO2 in the cytosol. Aspartate 4-decarboxylase (EC 4.1.1.12), encoded by WP_080147113.1.

Aromatic Compound degradation
- ATP + Coenzyme A + 4 H+ + Benzoate => AMP + Diphosphate + Benzoyl-CoA in the cytosol. Benzoate CoA ligase (EC 6.2.1.25), no gene assigned.
- Coenzyme A + 4 H+ + O-Succinylbenzoyl-CoA <=> Succinyl-CoA + Benzoyl-CoA in the cytosol. Benzoylsuccinyl-CoA thiolase, no gene assigned.

Cellulose Metabolism
- Phosphate + Cellobiose <=> D-Glucose 1-phosphate + D-Glucose in the cytosol. Cellobiose phosphorylase (EC 2.4.1.20), encoded by WP_080147404.1.

Membrane bioenergetics
- 4 H+ [cytosol] + 0.5 O2 [cytosol] + Menaquinol 7 [cytosol] => H2O [cytosol] + 4 H+ [extracellular space] + Menaquinone 7 [cytosol]. Menauinol oxidase  72 protons, no gene assigned.
- H+ + Nicotinamide adenine dinucleotide - reduced + Menaquinone 7 => Nicotinamide adenine dinucleotide + Menaquinol 7 in the cytosol. NADH dehydrogenase  Menaquinone 7  no proton, encoded by WP_080147117.1.

Purine metabolism
- ATP + Deoxyadenosine => ADP + DAMP + H+ in the cytosol. Deoxyadenosine kinase (EC 2.7.1.76), encoded by WP_080145864.1.
- ATP + IDP => ADP + ITP in the cytosol. Nucleoside diphosphate kinase  ATPIDP (EC 2.7.4.6), no gene assigned.

Other Amino Acid Metabolism
- D-Alanine + H2O + O2 => Hydrogen peroxide + Ammonium + Pyruvate in the cytosol. D amino acid oxidase (EC 1.4.3.3), encoded by WP_080146069.1.

Riboflavin metabolism
- GTP + 3 H2O => Formate + 2 H+ + Diphosphate + 2 5 Diamino 6 hydroxy 4 5 phosphoribosylamino pyrimidine in the cytosol. GTP cyclohydrolase II, encoded by WP_080146937.1.
- H+ + H2O + 2 5 Diamino 6 hydroxy 4 5 phosphoribosylamino pyrimidine => 5-Amino-6-(5'-phosphoribosylamino)uracil + Ammonium in the cytosol. Diaminohydroxyphosphoribosylaminopyrimidine deaminase, encoded by WP_080146939.1.

Fatty acid synthesis
- 3 H+ + Malonyl-[acyl-carrier protein] + 2 Nicotinamide adenine dinucleotide phosphate - reduced + Octadecanoyl-ACP (n-C18:0ACP) => Acyl carrier protein + CO2 + H2O + 2 Nicotinamide adenine dinucleotide phosphate + Eicosanoyl-ACP (n-C20:0) in the cytosol. Fatty acid biosynthesis (n-C20:0), no gene assigned.

Fructose and mannose metabolism
- D-Fructose 1-phosphate <=> Dihydroxyacetone phosphate + D-Glyceraldehyde in the cytosol. D Fructose 1 phosphate D glyceraldehyde 3 phosphate lyase (EC 4.1.2.13), encoded by WP_080145728.1.

Energy Metabolism
- 2 Fe3+ [extracellular space] + Ubiquinol [cytosol] => 2 Fe2+ [extracellular space] + 2 H+ [extracellular space] + Ubiquinone [cytosol]. Quinon:iron(III) oxidoreductase, no gene assigned.
- Flavin adenine dinucleotide reduced + 2 Nicotinamide adenine dinucleotide + Ferredoxin (reduced form 4:2) <=> Flavin adenine dinucleotide oxidized + 2 Nicotinamide adenine dinucleotide - reduced + Ferredoxin (oxidized form 4:2) in the cytosol. NAD:FAD oxidoreductase, encoded by WP_080145794.1 and WP_080145795.1.

Citric Acid Cycle
- Fumarate + H2O <=> L-Malate in the cytosol. Fumarase (EC 4.2.1.2), encoded by WP_080147431.1.
- ATP + Coenzyme A + Succinate <=> ADP + Phosphate + Succinyl-CoA in the cytosol. Succinyl-CoA synthetase (ADP-forming) (EC 6.2.1.5), no gene assigned.

Glycine, serine and threonine metabolism
- Glycine + H+ + Lipoylprotein => CO2 + S Aminomethyldihydrolipoylprotein in the cytosol. Glycine-cleavage complex (EC 1.4.4.2), encoded by WP_080146799.1 and WP_080146800.1.

One carbon pool by folate
- 5,6,7,8-Tetrahydrofolate + S Aminomethyldihydrolipoylprotein => 5,10-Methylenetetrahydrofolate + Ammonium + Dihydrolipolprotein in the cytosol. Glycine cleavage complex (EC 2.1.2.10), encoded by WP_080146802.1 or (WP_080146801.1 and WP_080146802.1).

Glutamate metabolism
- ATP + L-Glutamate + Ammonium => ADP + L-Glutamine + H+ + Phosphate in the cytosol. Glutamine synthetase (EC 6.3.1.2), encoded by WP_080146327.1.
- L-Glutamate + H2O + Nicotinamide adenine dinucleotide phosphate <=> 2-Oxoglutarate + H+ + Nicotinamide adenine dinucleotide phosphate - reduced + Ammonium in the cytosol. Glutamate dehydrogenase (NADP) (EC 1.4.1.4), encoded by WP_080145972.1.

Putative Transporters
- 4-Aminobutanoate [cytosol] + L-Glutamate [extracellular space] <=> L-Glutamate [cytosol] + 4-Aminobutanoate [extracellular space]. 4-aminobutyrate/glutamate antiport, no gene assigned.

Glyoxylate Metabolism
- ATP + (R)-Glycerate => 3-Phospho-D-glycerate + ADP + H+ in the cytosol. Glycerate kinase (EC 2.7.1.31), encoded by WP_080147366.1.

Glutathione metabolism
- 2 Reduced glutathione + Hydrogen peroxide => Oxidized glutathione + 2 H2O in the cytosol. Glutathione peridoxase (EC 1.11.1.9), encoded by WP_080146886.1.

Tyrosine metabolism
- 2-Hydroxyhepta-2-4-dienedioate <=> 2-Oxohept-3-ene-1,7-dioate in the cytosol. 2-hydroxyhepta-2,4-diene-1,7-dioate isomerase, encoded by WP_080146986.1.

Central Metabolism
- Myo-Inositol + Nicotinamide adenine dinucleotide => H+ + Nicotinamide adenine dinucleotide - reduced + 2-Inosose in the cytosol. Inositol 2-dehydrogenase (EC 1.1.1.18), encoded by WP_080145614.1.

Polyprenyl Metabolism
- 2-C-methyl-D-erythritol 2,4-cyclodiphosphate + H+ => 1-hydroxy-2-methyl-2-(E)-butenyl 4-diphosphate + H2O in the cytosol. 2C-methyl-D-erythritol 2,4 cyclodiphosphate dehydratase, no gene assigned.

Nicotinate and nicotinamide metabolism
- H+ + Nicotinate + 5-Phospho-alpha-D-ribose 1-diphosphate => Nicotinate D-ribonucleotide + Diphosphate in the cytosol. NAPRTase (EC 2.4.2.11), encoded by WP_080145533.1.

Biomass and maintenance functions
- ATP + H2O => ADP + H+ + Phosphate in the cytosol. Nucleoside-triphosphatase (ATP) (EC 3.6.4.9), encoded by WP_080146286.1 or WP_080146384.1 or WP_080147095.1.
- ATP + H2O => ADP + H+ + Phosphate in the cytosol. ATP maintenance requirement (EC 3.6.1.15, 3.6.1.3, 3.6.1.5), spontaneous (no gene).

Amino Acid Metabolism
- Glyceraldehyde 3-phosphate + L-Glutamine + Alpha-D-Ribose 5-phosphate => L-Glutamate + H+ + 3 H2O + Phosphate + Pyridoxal 5'-phosphate in the cytosol. Pyridoxal-5-phosphate synthase, no gene assigned.
- N2-Acetyl-L-ornithine + L-Glutamate <=> N-Acetyl-L-glutamate + Ornithine in the cytosol. Ornithine transacetylase (EC 2.3.1.35), encoded by WP_080145398.1.

TCA cycle
- ATP + Bicarbonate + Pyruvate => ADP + H+ + Oxaloacetate + Phosphate in the cytosol. Pyruvate carboxylase (EC 6.4.1.1), encoded by WP_080147126.1.
- Nicotinamide adenine dinucleotide + Dihydrolipoamide => H+ + Nicotinamide adenine dinucleotide - reduced + Lipoamide in the cytosol. Pyruvate dehydrogenase (dihydrolipoamide dehydrogenase) reversible (EC 1.8.1.4), encoded by WP_080146240.1.

Gluconeogenesis
- H+ + Pyruvate + Lipoamide => CO2 + S-Acetyldihydrolipoamide in the cytosol. Pyruvate dehydrogenase (lipoamide) (EC 1.2.4.1), no gene assigned.
- Coenzyme A + S-Acetyldihydrolipoamide <=> Acetyl-CoA + Dihydrolipoamide in the cytosol. Pyruvate dehydrogenase (dihydrolipoamide) reversible (EC 2.3.1.12), no gene assigned.

Propanoate metabolism
- ATP + Bicarbonate + Propanoyl-CoA => ADP + H+ + (S)-Methylmalonyl-CoA + Phosphate in the cytosol. Propionyl-CoA carboxylase (EC 6.4.1.3), no gene assigned.

Respiration
- ATP + Diphosphate => ADP + Inorganic triphosphate in the cytosol. Polyphosphate kinase, encoded by WP_080145607.1 or WP_080147202.1.
- ATP + Phosphate => ADP + Diphosphate in the cytosol. Polyphosphate kinase, encoded by WP_080145607.1.

Starch metabolism
- 399 H2O + Pullulan (n=1200 repeat units, alpha-1,4 and alph-1,6 bounds) => 400 Maltotriose in the extracellular space. Pullulane hydrolysis by alpha-1,6 pullulanase and ?, encoded by WP_080147209.1.

Pyridoxine Metabolism
- 2 Hydrogen peroxide + Pyridoxamine => 2 H2O + Ammonium + 0.5 O2 + Pyridoxal in the cytosol. Pyridoxal oxidase (EC 1.4.3.5), no gene assigned.

ATP-driven transport
- ATP [cytosol] + H2O [cytosol] + Raffinose [extracellular space] => ADP [cytosol] + H+ [cytosol] + Phosphate [cytosol] + Raffinose [cytosol]. Raffinose transport via ABC system (import), no gene assigned.
- ATP [cytosol] + H2O [cytosol] + L-Threonine [extracellular space] => ADP [cytosol] + H+ [cytosol] + Phosphate [cytosol] + L-Threonine [cytosol]. L-threonine transport via ABC system, encoded by WP_080145892.1 and WP_080145893.1 and WP_080145894.1 and WP_080145895.1 and WP_080145896.1.

Raffinose Metabolism
- H2O + Raffinose => D-Fructose + Melibiose in the cytosol. Raffinose hydrolyzing enzyme (EC 3.2.1.26), encoded by WP_080145628.1 or WP_080147293.1.

Alternate Carbon source
- H2O + Raffinose => D-Fructose + Melibiose in the periplasm. Raffinose hydrolase (EC 3.2.1.26), encoded by WP_080147293.1.

Sulfur metabolism
- 5 H+ + 3 Nicotinamide adenine dinucleotide phosphate - reduced + Sulfite => 3 H2O + Hydrogen sulfide + 3 Nicotinamide adenine dinucleotide phosphate in the cytosol. Sulfite reductase (NADPH2) (EC 1.8.1.2), no gene assigned.

Lipopolysaccharide biosynthesis
- DTDP-L-rhamnose + Nicotinamide adenine dinucleotide phosphate <=> DTDP-4-dehydro-6-deoxy-L-mannose + H+ + Nicotinamide adenine dinucleotide phosphate - reduced in the cytosol. DTDP-4-dehydrorhamnose reductase (EC 1.1.1.133), encoded by WP_080146727.1.

Cofactor and Prosthetic Group Metabolism
- Hydrogen peroxide + Reduced thioredoxin => 2 H2O + Oxidized thioredoxin in the cytosol. Hydrogen peroxide reductase (thioredoxin) (EC 1.11.1.16), encoded by (WP_080145762.1 and WP_080146199.1) or (WP_080146199.1 and WP_080146857.1).

Glycine, serine, alanine, and threonine metabolism
- L-Allo-threonine => Acetaldehyde + Glycine in the cytosol. L-allo-Threonine Aldolase (EC 4.1.2.5), encoded by WP_080145623.1.
- L-Threonine => Acetaldehyde + Glycine in the cytosol. Threonine aldolase (EC 4.1.2.5), encoded by WP_080145623.1.

Thiamine metabolism
- H2O + Thiamin => 4-Amino-5-hydroxymethyl-2-methylpyrimidine + 4-Methyl-5-(2-hydroxyethyl)-thiazole + H+ in the cytosol. Thiaminase (EC 3.5.99.2), encoded by WP_080147284.1.

Tryptophan metabolism
- 2-Oxoglutarate + L-Tryptophan <=> L-Glutamate + Indolepyruvate in the cytosol. Tryptophan transaminase (EC 2.6.1.27), encoded by WP_080146994.1 or WP_080147237.1.

Aminosugar metabolism
- H2O + UDP-N-acetyl-D-glucosamine => N-Acetyl-D-mannosamine + H+ + UDP in the cytosol. UDP-N-acetyl-D-glucosamine 2-epimerase (Hydrolysis) (EC 5.1.3.7), encoded by WP_080146744.1.